Organism: Oropetium thomaeum
Source: MapMan bin assignment (PLAZA 5.0)

Genes assigned to this bin (5):
Ot_Chr2_gn32200, Ot_Chr3_g12649, Ot_Chr3_gn34528, Ot_Chr3_gn34529, Ot_Chr5_gn36241

MapMan bin: Cell wall organisation > cutin and suberin > cuticular lipid formation > acyl-reduction pathway > wax ester synthase and diacylglycerol acyltransferase
Identifier: 21.9.1.6.2
Parent bin: Cell wall organisation > cutin and suberin > cuticular lipid formation > acyl-reduction pathway
